MapMan bin: DNA damage response > homologous recombination repair (HR) > Smc5-Smc6 complex > NSE1-NSE3-NSE4 subcomplex > component NSE3
Species: Chenopodium quinoa
Database: MapMan bin assignment (MapMan store resource 546)
Identifier: 14.3.4.2.3
Parent bin: DNA damage response > homologous recombination repair (HR) > Smc5-Smc6 complex > NSE1-NSE3-NSE4 subcomplex

Genes assigned to this bin (2):
- aur62018925-ra
- aur62027770-ra
